Organism: Aspergillus pseudotamarii. Proteins placed by automatic annotation (unreviewed entries).

Member: tRNA 4-demethylwyosine synthase (AdoMet-dependent) (EC 4.1.3.44). Genes: BDV38DRAFT_119896 (A0A5N6SQE5)
  N(1)-methylguanosine(37) in tRNA(Phe) + pyruvate + S-adenosyl-L-methionine = 4-demethylwyosine(37) in tRNA(Phe) + 5'-deoxyadenosine + L-methionine + CO2 + H2O [RHEA:36347]
Member: tRNA(Phe) [7-(3-amino-3-carboxypropyl)wyosine(37)-O]-methyltransferase (EC 2.1.1.290); tRNA(Phe) {7-[3-amino-3-(methoxycarbonyl)propyl]wyosine(37)-N}-methoxycarbonyltransferase (EC 2.3.1.231). Genes: BDV38DRAFT_274635 (A0A5N6SJ15)
  7-[(3S)-3-amino-3-carboxypropyl]wyosine(37) in tRNA(Phe) + S-adenosyl-L-methionine = 7-[(3S)-(3-amino-3-methoxycarbonyl)propyl]wyosine(37) in tRNA(Phe) + S-adenosyl-L-homocysteine [RHEA:36903]
  7-[(3S)-(3-amino-3-methoxycarbonyl)propyl]wyosine(37) in tRNA(Phe) + S-adenosyl-L-methionine + CO2 = wybutosine(37) in tRNA(Phe) + S-adenosyl-L-homocysteine + 2 H(+) [RHEA:37119]

Pathway: wybutosine-tRNA(Phe) biosynthesis (trna modification) in Aspergillus pseudotamarii.
